# Phenylalanine metabolism - Methanolobus psychrophilus
KEGG pathway mpy00360
Organism: Methanolobus psychrophilus (Prokaryotes > Archaea > Methanobacteriota > Methanolobus)
Genes are placed on KEGG's reference pathway by orthology. The organism may not use every step.
Class: Metabolism > Amino acid metabolism

Reactions:
* Phenylacetic acid => Phenylacetyl-CoA. ATP + Phenylacetic acid + CoA <=> AMP + Diphosphate + Phenylacetyl-CoA (R02539, EC 6.2.1.30). Catalysed by phenylacetate-CoA ligase: Mpsy_0356, Mpsy_0438, Mpsy_2737.
* Phenylacetyl-CoA => Phenylacetic acid. Phenylacetyl-CoA + H2O <=> Phenylacetic acid + CoA (R09840, EC 3.1.2.-). Catalysed by acyl-CoA thioesterase: paaI (Mpsy_0358).
* Phenylpyruvate <=> L-Phenylalanine. L-Phenylalanine + 2-Oxoglutarate <=> Phenylpyruvate + L-Glutamate (R00694, EC 2.6.1.1, 2.6.1.9). Catalysed by aspartate aminotransferase: Mpsy_1624, Mpsy_2918; histidinol-phosphate aminotransferase: Mpsy_2325.
* L-Phenylalanine => 2-Phenylacetamide. L-Phenylalanine + Oxygen <=> 2-Phenylacetamide + CO2 (R00698, EC 1.11.1.21). Catalysed by catalase-peroxidase: Mpsy_0021.
